RNA degradation - Citrifermentans bemidjiense
KEGG pathway gbm03018
Organism: Citrifermentans bemidjiense (Prokaryotes > Bacteria > Thermodesulfobacteriota > Citrifermentans)
Genes are placed on KEGG's reference pathway by orthology. The organism may not use every step.
Class: Genetic Information Processing > Folding, sorting and degradation

Genes
* Gbem_0700: ribonuclease, Rne/Rng family [K08300; EC 3.1.26.12]
* rhlB (Gbem_2779): ATP-dependent RNA helicase RhlB [K03732; EC 5.6.2.7]
* eno (Gbem_0996): enolase [K01689; EC 4.2.1.11]
* pnp (Gbem_1308): polyribonucleotide nucleotidyltransferase [K00962; EC 2.7.7.8]
* rhlE-2 (Gbem_3293): ATP-dependent RNA helicase RhlE [K11927; EC 5.6.2.7]
* Gbem_3598: ATP-dependent RNA helicase [K11927; EC 5.6.2.7]
* rnr (Gbem_2601): exoribonuclease R [K12573; EC 3.1.13.1]
* recQ (Gbem_3690): ATP-dependent DNA helicase RecQ [K03654; EC 5.6.2.4]
* rho (Gbem_3713): transcription termination factor Rho [K03628]
* rny (Gbem_0968): endoribonuclease Y [K18682; EC 3.1.-.-]
* Gbem_3971: metal-dependent hydrolase, beta-lactamase superfamily [K12574; EC 3.1.-.-]
* pfk-2 (Gbem_2448): 6-phosphofructokinase, ATP-dependent [K00850; EC 2.7.1.11]
* dnaK (Gbem_3505): chaperone protein DnaK [K04043]
* groEL (Gbem_0249): chaperonin GroEL [K04077; EC 5.6.1.7]
* hfq (Gbem_0980): RNA-binding protein Hfq [K03666]
* ppk (Gbem_1031): polyphosphate kinase [K00937; EC 2.7.4.1]
* pcnB (Gbem_0151): nucleic acid-independent polyadenylating polymerase [K00970; EC 2.7.7.19]
